Organism: Amphritea atlantica. Proteins placed by automatic annotation (unreviewed entries).

Other members. Genes: SAMN03080615_02041 (A0A1H9HAT6), SAMN03080615_02042 (A0A1H9HAW2)

Pathway: isopentenyl diphosphate biosynthesis via mevalonate pathway (isoprenoid biosynthesis) in Amphritea atlantica.
